Organism: Halomonas alimentaria. Proteins placed by automatic annotation (unreviewed entries).

Sub-pathway: phosphatidylethanolamine from CDP-diacylglycerol
Step 2 of 2: phosphatidylserine decarboxylase (EC 4.1.1.65). Genes: psd (GRB96_06940, A0A7X4W4F2)
  a 1,2-diacyl-sn-glycero-3-phospho-L-serine + H(+) = a 1,2-diacyl-sn-glycero-3-phosphoethanolamine + CO2 [RHEA:20828]

Pathway: phosphatidylethanolamine biosynthesis (phospholipid metabolism) in Halomonas alimentaria.
